Organism: Streptococcus equi subsp. equi 4047. Proteins placed by automatic annotation (unreviewed entries).

Sub-pathway: 2-amino-4-hydroxy-6-hydroxymethyl-7,8-dihydropteridine diphosphate from 7,8-dihydroneopterin triphosphate
Step 3 of 4: dihydroneopterin aldolase (EC 4.1.2.25). Genes: SEQ_1126 (C0MA61)
  7,8-dihydroneopterin = 6-hydroxymethyl-7,8-dihydropterin + glycolaldehyde [RHEA:10540]
Step 4 of 4: 2-amino-4-hydroxy-6-hydroxymethyldihydropteridine diphosphokinase (EC 2.7.6.3). Genes: SEQ_1127 (C0MA62)
  6-hydroxymethyl-7,8-dihydropterin + ATP = (7,8-dihydropterin-6-yl)methyl diphosphate + AMP + H(+) [RHEA:11412]

Sub-pathway: 7,8-dihydrofolate from 2-amino-4-hydroxy-6-hydroxymethyl-7,8-dihydropteridine diphosphate and 4-aminobenzoate
Step 1 of 2: dihydropteroate synthase (EC 2.5.1.15). Genes: SEQ_1125 (C0MA60)
  (7,8-dihydropterin-6-yl)methyl diphosphate + 4-aminobenzoate = 7,8-dihydropteroate + diphosphate [RHEA:19949]

Not placed at a step:
Other members. Genes: SEQ_1111 (C0M9R5)

Pathway: tetrahydrofolate biosynthesis (cofactor biosynthesis) in Streptococcus equi subsp. equi 4047.
